A KEGG organism pathway
Organism: Chryseobacterium bernardetii (Prokaryotes > Bacteria > Bacteroidota > Chryseobacterium)
Derived from the reference map by orthology, which does not show that the pathway is active here.

[Genes]
* EG339_03900: undecaprenyl/decaprenyl-phosphate alpha-N-acetylglucosaminyl 1-phosphate transferase [K02851; EC 2.7.8.33, 2.7.8.35]

Name of this pathway: O-Antigen repeat unit biosynthesis - Chryseobacterium bernardetii
KEGG pathway cben00542
Class: Metabolism > Glycan biosynthesis and metabolism
